LPS O-antigen biosynthesis in Pseudomonas japonica

Class: Bacterial outer membrane biogenesis. Proteins placed by automatic annotation (unreviewed entries).

Member: dTDP-4-dehydrorhamnose reductase (EC 1.1.1.133). Genes: SAMN05444352_102227 (A0A239B2T4), SAMN05444352_107236 (A0A239EE76)
  dTDP-beta-L-rhamnose + NADP(+) = dTDP-4-dehydro-beta-L-rhamnose + NADPH + H(+) [RHEA:21796]
